PlantSEED subsystem: Riboflavin, FMN and FAD biosynthesis

Organism: Solanum tuberosum. PlantSEED functional roles with their genes and reactions; genes were assigned by protein similarity to curated Arabidopsis enzymes.

GTP cyclohydrolase II (EC 3.5.4.25)
  genes: PGSC0003DMP400022256, PGSC0003DMP400028331, PGSC0003DMP400027235
  3 H2O + GTP => PPi + Formate + 2 H+ + 2,5-Diamino-6-(5'-phosphoribosylamino)-4-pyrimidineone
Diaminohydroxyphosphoribosylaminopyrimidine deaminase (EC 3.5.4.26)
  genes: PGSC0003DMP400000360, PGSC0003DMP400018604
  H2O + H+ + 2,5-Diamino-6-(5'-phosphoribosylamino)-4-pyrimidineone => NH3 + 5-Amino-6--5-phosphoribosylaminouracil
5-amino-6-(5-phosphoribosylamino)uracil reductase (EC 1.1.1.193)
  genes: PGSC0003DMP400000360, PGSC0003DMP400018604
  NADP + 5-Amino-6--5-phosphoribitylaminouracil <=> NADPH + H+ + 5-Amino-6--5-phosphoribosylaminouracil
6,7-dimethyl-8-ribityllumazine synthase (EC 2.5.1.78)
  genes: PGSC0003DMP400043776, PGSC0003DMP400050961
  4--1-D-Ribitylamino-5-aminouracil + 3-4-dihydroxy-2-butanone4-phosphate => 2 H2O + Phosphate + 6-7-Dimethyl-8--1-D-ribityllumazine
Riboflavin synthase eubacterial/eukaryotic (EC 2.5.1.9)
  genes: PGSC0003DMP400031981
  2 6-7-Dimethyl-8--1-D-ribityllumazine => Riboflavin + 4--1-D-Ribitylamino-5-aminouracil
Riboflavin kinase (EC 2.7.1.26)
  genes: PGSC0003DMP400035478, PGSC0003DMP400038852
  ATP + Riboflavin <=> ADP + FMN + H+
FMN adenylyltransferase (EC 2.7.7.2)
  genes: PGSC0003DMP400020390
  ATP + FMN + H+ <=> PPi + FAD
FMN adenylyltransferase, type 2 eukaryotic (EC 2.7.7.2)
  genes: PGSC0003DMP400048986
  ATP + FMN + H+ <=> PPi + FAD
FMN hydrolase, high substrate specificity (EC 3.1.3.-)
  genes: PGSC0003DMP400040619
  H2O + FMN => Phosphate + Riboflavin
3,4-dihydroxy-2-butanone 4-phosphate synthase (EC 4.1.99.12)
  genes: PGSC0003DMP400022256, PGSC0003DMP400028331, PGSC0003DMP400027235
  D-Ribulose5-phosphate => Formate + H+ + 3-4-dihydroxy-2-butanone4-phosphate

Class: Cofactors

MetaCyc pathways covered: flavin biosynthesis I (bacteria and plants)